Glycogen biosynthesis in Leptospira ryugenii

Class: Glycan biosynthesis. Proteins placed by automatic annotation (unreviewed entries).

Member: starch synthase (EC 2.4.1.21). Genes: glgA (LPTSP4_32580, A0A2P2E4B0)
  [(1->4)-alpha-D-glucosyl](n) + ADP-alpha-D-glucose = [(1->4)-alpha-D-glucosyl](n+1) + ADP + H(+) [RHEA:18189]
